Organism: Setaria italica
Source: MapMan bin assignment (PLAZA 5.0)

Genes assigned to this bin (1):
- Seita.9G306500

MapMan bin: Photosynthesis > photorespiration > glycerate:glycolate transporter
Identifier: 1.3.8
Parent bin: Photosynthesis > photorespiration
